L-glutamate biosynthesis via GLT pathway in Zootermopsis nevadensis

Class: Amino-acid biosynthesis. Proteins placed by automatic annotation (unreviewed entries).

Sub-pathway: L-glutamate from 2-oxoglutarate and L-glutamine (NAD(+) route)
Step 1 of 1: glutamate synthase (NADH) (EC 1.4.1.14). Genes: L798_14233 (A0A067QZK1)
  2 L-glutamate + NAD(+) = L-glutamine + 2-oxoglutarate + NADH + H(+) [RHEA:13753]
